Pathway: Homologous recombination - Caminibacter mediatlanticus
KEGG pathway cmed03440
Organism: Caminibacter mediatlanticus (Prokaryotes > Bacteria > Campylobacterota > Caminibacter)
Genes are placed on KEGG's reference pathway by orthology. The organism may not use every step.
Class: Genetic Information Processing > Replication and repair

## Genes
* FE773_08830: single-stranded-DNA-specific exonuclease RecJ [K07462; EC 3.1.-.-]
* ssb (FE773_03845): single-stranded DNA-binding protein [K03111]
* recR (FE773_06170): recombination protein RecR [K06187]
* recA (FE773_08720): recombinase RecA [K03553]
* ruvA (FE773_05885): Holliday junction branch migration protein RuvA [K03550]
* ruvB (FE773_04800): Holliday junction branch migration DNA helicase RuvB [K03551; EC 5.6.2.4]
* ruvC (FE773_01145): crossover junction endodeoxyribonuclease RuvC [K01159; EC 3.1.21.10]
* recG (FE773_06600): ATP-dependent DNA helicase RecG [K03655; EC 5.6.2.4]
* FE773_05395: ATP-dependent DNA helicase [K03655; EC 5.6.2.4]
* FE773_07440: RecB-like helicase [K03582; EC 3.1.11.5]
* dnaE (FE773_03300): DNA polymerase III subunit alpha [K02337; EC 2.7.7.7]
* FE773_01135: DNA polymerase III subunit beta [K02338; EC 2.7.7.7]
* FE773_02345: DNA polymerase III subunit gamma/tau [K02343; EC 2.7.7.7]
* FE773_03545: hypothetical protein [K02340; EC 2.7.7.7]
* FE773_05275: DNA polymerase III subunit delta' [K02341; EC 2.7.7.7]
* FE773_00235: 3'-5' exonuclease [K02342; EC 2.7.7.7]
* FE773_03435: 3'-5' exonuclease [K02342; EC 2.7.7.7]
* FE773_05580: 3'-5' exonuclease [K02342; EC 2.7.7.7]
* FE773_07290: primosomal protein N' [K04066; EC 5.6.2.4]
